Organism: Brachypodium distachyon
Source: PlantRegMap
Method: promoter motif matches that lie in conserved elements or pass the FunTFBS conservation filter

Targets with a functional binding site (FunTFBS) (33):
Bradi3g25607 Bradi4g39850 Bradi1g53040 Bradi2g53220 Bradi3g15067 Bradi1g60921 Bradi3g44341 Bradi3g17187 Bradi4g43571 Bradi1g05749 Bradi1g58471 Bradi3g22887 Bradi1g02145 Bradi3g27333 Bradi3g20427 Bradi2g37800 Bradi4g39287 Bradi5g14045 Bradi1g51230 Bradi1g54720 Bradi2g17062 Bradi2g12427 Bradi2g48150 Bradi1g05781 Bradi3g43060
Bradi1g45890 Bradi2g62596 Bradi2g07926 Bradi2g13610 Bradi1g60392 Bradi5g18060 Bradi4g17742 Bradi2g43260

Targets with a motif in a conserved element (146):
Bradi1g05721, Bradi1g05738, Bradi1g05739, Bradi1g05742, Bradi1g05748, Bradi1g05755, Bradi1g05778, Bradi1g05779, Bradi1g05782, Bradi1g05783, Bradi1g05785, Bradi1g05786, Bradi1g05788, Bradi1g05794, Bradi1g05799, Bradi1g05801, Bradi1g11567, Bradi1g16595, Bradi1g17997, Bradi1g21787, Bradi1g22540, Bradi1g25080, Bradi1g29723, Bradi1g35592, Bradi1g38118,
Bradi1g39196, Bradi1g39204, Bradi1g39207, Bradi1g39209, Bradi1g39216, Bradi1g39217, Bradi1g44957, Bradi1g49145, Bradi1g50170, Bradi1g52407, Bradi1g53270, Bradi1g54290, Bradi1g56616, Bradi1g59130, Bradi1g59226, Bradi1g62061, Bradi1g65295, Bradi1g65952, Bradi1g65955, Bradi1g67965, Bradi1g71475, Bradi1g71735, Bradi1g72445, Bradi1g72470, Bradi1g72890,
Bradi1g78076, Bradi2g04030, Bradi2g13079, Bradi2g13083, Bradi2g13084, Bradi2g13085, Bradi2g13089, Bradi2g13229, Bradi2g13650, Bradi2g14310, Bradi2g14460, Bradi2g14590, Bradi2g14650, Bradi2g20990, Bradi2g21100, Bradi2g27930, Bradi2g35030, Bradi2g36785, Bradi2g37135, Bradi2g42190, Bradi2g42440, Bradi2g42940, Bradi2g43367, Bradi2g47230, Bradi2g48735,
Bradi2g49200, Bradi2g49207, Bradi2g52077, Bradi2g52810, Bradi2g53421, Bradi2g53422, Bradi2g55070, Bradi2g56570, Bradi2g58040, Bradi2g58503, Bradi2g59240, Bradi3g01037, Bradi3g08460, Bradi3g11180, Bradi3g11900, Bradi3g18416, Bradi3g20385, Bradi3g27277, Bradi3g27281, Bradi3g27287, Bradi3g27318, Bradi3g27328, Bradi3g27330, Bradi3g29815, Bradi3g30033,
Bradi3g32032, Bradi3g35300, Bradi3g38820, Bradi3g42280, Bradi3g42510, Bradi3g42560, Bradi3g43822, Bradi3g44460, Bradi3g51550, Bradi3g56543, Bradi4g00240, Bradi4g03511, Bradi4g08059, Bradi4g09875, Bradi4g17462, Bradi4g19720, Bradi4g19721, Bradi4g19727, Bradi4g27002, Bradi4g31690, Bradi4g34680, Bradi4g36405, Bradi4g36410, Bradi4g37052, Bradi4g37147,
Bradi4g39870, Bradi4g40600, Bradi4g41550, Bradi5g00330, Bradi5g05663, Bradi5g05668, Bradi5g09696, Bradi5g09704, Bradi5g10380, Bradi5g10956, Bradi5g10962, Bradi5g12437, Bradi5g14620, Bradi5g15785, Bradi5g22770, Bradi5g23821, Bradi5g23833, Bradi5g23837, Bradi5g23867, Bradi5g23871, Bradi5g24050

Regulon: Bradi2g06330 targets
